# Pentose phosphate pathway - Burkholderia thailandensis E254
KEGG pathway bthe00030
Organism: Burkholderia thailandensis E254 (Prokaryotes > Bacteria > Betaproteobacteria > Burkholderia)
Derived from the reference map by orthology, which does not show that the pathway is active here.
Class: Metabolism > Carbohydrate metabolism

Pentose phosphate pathway (Pentose phosphate cycle) (module M00004, complete in this genome):
1. beta-D-Glucose 6-phosphate => D-Glucono-1,5-lactone 6-phosphate. beta-D-Glucose 6-phosphate + NADP+ <=> D-Glucono-1,5-lactone 6-phosphate + NADPH + H+ (R02736, EC 1.1.1.363, 1.1.1.49). Catalysed by glucose-6-phosphate 1-dehydrogenase: zwf (BTN_164). Alternatively: beta-D-Glucose 6-phosphate + NAD+ <=> D-Glucono-1,5-lactone 6-phosphate + NADH + H+ (R10907, EC 1.1.1.363). Catalysed by glucose-6-phosphate 1-dehydrogenase: zwf.
2. D-Glucono-1,5-lactone 6-phosphate => 6-Phospho-D-gluconate. D-Glucono-1,5-lactone 6-phosphate + H2O <=> 6-Phospho-D-gluconate (R02035, EC 3.1.1.31). Catalysed by 6-phosphogluconolactonase: BTN_166; 6-phosphogluconolactonase: BTN_1984.
3. 6-Phospho-D-gluconate => D-Ribulose 5-phosphate. 6-Phospho-D-gluconate + NADP+ <=> D-Ribulose 5-phosphate + CO2 + NADPH + H+ (R01528, EC 1.1.1.44). Catalysed by 6-phosphogluconate dehydrogenase: gnd (BTN_5410). Alternatively: 6-Phospho-D-gluconate + NAD+ <=> D-Ribulose 5-phosphate + CO2 + NADH + H+ (R10221, EC 1.1.1.343). Catalysed by 6-phosphogluconate dehydrogenase: gnd.
4. D-Ribulose 5-phosphate <=> D-Xylulose 5-phosphate (R01529, EC 5.1.3.1). Catalysed by ribulose-phosphate 3-epimerase: rpe (BTN_607).
5. From the product of step 3: D-Ribulose 5-phosphate <=> D-Ribose 5-phosphate. D-Ribose 5-phosphate <=> D-Ribulose 5-phosphate (R01056, EC 5.3.1.6). Catalysed by ribose 5-phosphate isomerase A: rpiA (BTN_2576).
6. D-Ribose 5-phosphate + D-Xylulose 5-phosphate <=> Sedoheptulose 7-phosphate + D-Glyceraldehyde 3-phosphate. Sedoheptulose 7-phosphate + D-Glyceraldehyde 3-phosphate <=> D-Ribose 5-phosphate + D-Xylulose 5-phosphate (R01641, EC 2.2.1.1). Catalysed by transketolase: BTN_3120, BTN_3121, tkt (BTN_499).
7. Sedoheptulose 7-phosphate + D-Glyceraldehyde 3-phosphate <=> D-Erythrose 4-phosphate + D-Fructose 6-phosphate (R08575, EC 2.2.1.2). Catalysed by transaldolase: tal (BTN_1971).
8. D-Erythrose 4-phosphate + D-Xylulose 5-phosphate <=> D-Fructose 6-phosphate + D-Glyceraldehyde 3-phosphate. D-Fructose 6-phosphate + D-Glyceraldehyde 3-phosphate <=> D-Erythrose 4-phosphate + D-Xylulose 5-phosphate (R01067, EC 2.2.1.1). Catalysed by transketolase: BTN_3120, BTN_3121, tkt.
9. D-Fructose 6-phosphate <=> alpha-D-Glucose 6-phosphate. alpha-D-Glucose 6-phosphate <=> D-Fructose 6-phosphate (R13199, EC 5.3.1.9). Catalysed by glucose-6-phosphate isomerase: BTN_2955.
10. alpha-D-Glucose 6-phosphate <=> beta-D-Glucose 6-phosphate (R02739, EC 5.3.1.9). Catalysed by glucose-6-phosphate isomerase: BTN_2955.

Entner-Doudoroff pathway, glucose-6P => glyceraldehyde-3P + pyruvate (module M00008, complete in this genome):
1. beta-D-Glucose 6-phosphate => D-Glucono-1,5-lactone 6-phosphate. Reaction R02736 (zwf), as in step 1 of module M00004.
2. D-Glucono-1,5-lactone 6-phosphate => 6-Phospho-D-gluconate. Reaction R02035 (BTN_166, BTN_1984), as in step 2 of module M00004.
3. 6-Phospho-D-gluconate => 2-Dehydro-3-deoxy-6-phospho-D-gluconate. 6-Phospho-D-gluconate <=> 2-Dehydro-3-deoxy-6-phospho-D-gluconate + H2O (R02036, EC 4.2.1.12). Catalysed by phosphogluconate dehydratase: edd (BTN_478).
4. 2-Dehydro-3-deoxy-6-phospho-D-gluconate <=> D-Glyceraldehyde 3-phosphate + Pyruvate (R05605, EC 4.1.2.14). Catalysed by 2-dehydro-3-deoxyphosphogluconate aldolase / (4S)-4-hydroxy-2-oxoglutarate aldolase: eda (BTN_477).

Formaldehyde assimilation, ribulose monophosphate pathway (module M00345, partly present):
1. D-Ribulose 5-phosphate + Formaldehyde <=> D-arabino-Hex-3-ulose 6-phosphate. Reaction R05338. No gene is listed for this step.
2. D-arabino-Hex-3-ulose 6-phosphate <=> D-Fructose 6-phosphate. Reaction R05339. No gene is listed for this step.
3. D-Fructose 6-phosphate => D-Fructose 1,6-bisphosphate. ATP + D-Fructose 6-phosphate <=> ADP + D-Fructose 1,6-bisphosphate (R00756, EC 2.7.1.11). Catalysed by 6-phosphofructokinase 2: BTN_5198.
4. D-Fructose 1,6-bisphosphate <=> D-Glyceraldehyde 3-phosphate. D-Fructose 1,6-bisphosphate <=> Glycerone phosphate + D-Glyceraldehyde 3-phosphate (R01068, EC 4.1.2.13). Catalysed by fructose-bisphosphate aldolase, class II: fba (BTN_1673).

Further reactions:
  D-Ribose 5-phosphate <=> 5-Phospho-alpha-D-ribose 1-diphosphate. ATP + D-Ribose 5-phosphate <=> AMP + 5-Phospho-alpha-D-ribose 1-diphosphate (R01049, EC 2.7.6.1). Catalysed by ribose-phosphate pyrophosphokinase: prs (BTN_1486), prs (BTN_3374).
  2-Dehydro-3-deoxy-D-gluconate => 2-Dehydro-3-deoxy-6-phospho-D-gluconate. ATP + 2-Dehydro-3-deoxy-D-gluconate <=> ADP + 2-Dehydro-3-deoxy-6-phospho-D-gluconate (R01541, EC 2.7.1.45). Catalysed by 2-dehydro-3-deoxygluconokinase: BTN_2791, BTN_2831.
  D-Fructose 1,6-bisphosphate => D-Fructose 6-phosphate. D-Fructose 1,6-bisphosphate + H2O <=> D-Fructose 6-phosphate + Orthophosphate (R00762, EC 3.1.3.11). Catalysed by fructose-1,6-bisphosphatase I: BTN_111.
  alpha-D-Glucose 6-phosphate <=> beta-D-Fructose 6-phosphate (R02740, EC 5.3.1.9). Catalysed by glucose-6-phosphate isomerase: BTN_2955.
  D-Gluconic acid => 6-Phospho-D-gluconate. ATP + D-Gluconic acid <=> ADP + 6-Phospho-D-gluconate (R01737, EC 2.7.1.12). Catalysed by gluconokinase: BTN_475, BTN_5139.
  D-Gluconic acid <=> 2-Keto-D-gluconic acid. D-Gluconic acid + NADP+ <=> 2-Keto-D-gluconic acid + NADPH + H+ (R01739, EC 1.1.1.215). Catalysed by glyoxylate/hydroxypyruvate/2-ketogluconate reductase: BTN_16, ghrB (BTN_2789).
  D-Glucose => D-Glucono-1,5-lactone. D-Glucose + Quinone <=> D-Glucono-1,5-lactone + Hydroquinone (R00305, EC 1.1.5.9). Catalysed by glucose dehydrogenase: BTN_3508.
  D-Ribose <=> D-Ribose 5-phosphate. ATP + D-Ribose <=> ADP + D-Ribose 5-phosphate (R01051, EC 2.7.1.15). Catalysed by ribokinase: rbsK (BTN_2619), rbsK (BTN_3963).
  alpha-D-Ribose 1-phosphate <=> D-Ribose 5-phosphate (R01057, EC 5.4.2.2). Catalysed by phosphomannomutase / phosphoglucomutase: BTN_225.
  2-Deoxy-D-ribose 5-phosphate <=> D-Glyceraldehyde 3-phosphate. 2-Deoxy-D-ribose 5-phosphate <=> D-Glyceraldehyde 3-phosphate + Acetaldehyde (R01066, EC 4.1.2.4). Catalysed by deoxyribose-phosphate aldolase: deoC (BTN_5193).
  Deoxyribose <=> 2-Deoxy-D-ribose 5-phosphate. 2-Deoxy-D-ribose 5-phosphate + ADP <=> Deoxyribose + ATP (R02750, EC 2.7.1.15, 2.7.1.229). Catalysed by ribokinase: rbsK.

Modules complete in this genome:
  Pentose phosphate pathway (Pentose phosphate cycle) (M00004)
  PRPP biosynthesis, ribose-5P => PRPP (M00005)
  Pentose phosphate pathway, oxidative phase, glucose-6P => ribulose-5P (M00006)
  Pentose phosphate pathway, non-oxidative phase, fructose-6P => ribose-5P (M00007)
  Entner-Doudoroff pathway, glucose-6P => glyceraldehyde-3P + pyruvate (M00008)
